Organism: Solanum melongena
Source: PlantRegMap (part 1 of 2)
Method: promoter scan with the factor's binding motif, no further support

Genes with the motif in their promoter (1419):
Sme2.5_00001.1_g00003.1 Sme2.5_00001.1_g00007.1 Sme2.5_00002.1_g00039.1 Sme2.5_00004.1_g00019.1 Sme2.5_00006.1_g00046.1 Sme2.5_00007.1_g00001.1 Sme2.5_00008.1_g00014.1 Sme2.5_00008.1_g00046.1 Sme2.5_00010.1_g00025.1 Sme2.5_00011.1_g00017.1 Sme2.5_00012.1_g00031.1 Sme2.5_00013.1_g00009.1 Sme2.5_00015.1_g00031.1 Sme2.5_00016.1_g00011.1 Sme2.5_00017.1_g00044.1 Sme2.5_00018.1_g00007.1 Sme2.5_00018.1_g00010.1 Sme2.5_00025.1_g00021.1 Sme2.5_00025.1_g00024.1 Sme2.5_00026.1_g00016.1 Sme2.5_00028.1_g00020.1 Sme2.5_00029.1_g00003.1 Sme2.5_00029.1_g00007.1 Sme2.5_00029.1_g00008.1 Sme2.5_00029.1_g00021.1
Sme2.5_00030.1_g00002.1 Sme2.5_00032.1_g00003.1 Sme2.5_00033.1_g00002.1 Sme2.5_00036.1_g00030.1 Sme2.5_00039.1_g00003.1 Sme2.5_00039.1_g00013.1 Sme2.5_00039.1_g00015.1 Sme2.5_00040.1_g00015.1 Sme2.5_00040.1_g00016.1 Sme2.5_00040.1_g00021.1 Sme2.5_00041.1_g00005.1 Sme2.5_00041.1_g00016.1 Sme2.5_00043.1_g00010.1 Sme2.5_00043.1_g00012.1 Sme2.5_00043.1_g00026.1 Sme2.5_00043.1_g00027.1 Sme2.5_00044.1_g00009.1 Sme2.5_00046.1_g00007.1 Sme2.5_00047.1_g00008.1 Sme2.5_00047.1_g00010.1 Sme2.5_00048.1_g00030.1 Sme2.5_00050.1_g00004.1 Sme2.5_00056.1_g00016.1 Sme2.5_00060.1_g00002.1 Sme2.5_00063.1_g00005.1
Sme2.5_00066.1_g00006.1 Sme2.5_00068.1_g00030.1 Sme2.5_00070.1_g00010.1 Sme2.5_00073.1_g00010.1 Sme2.5_00082.1_g00027.1 Sme2.5_00083.1_g00019.1 Sme2.5_00085.1_g00045.1 Sme2.5_00086.1_g00009.1 Sme2.5_00088.1_g00002.1 Sme2.5_00089.1_g00019.1 Sme2.5_00090.1_g00010.1 Sme2.5_00092.1_g00006.1 Sme2.5_00094.1_g00003.1 Sme2.5_00095.1_g00006.1 Sme2.5_00096.1_g00012.1 Sme2.5_00097.1_g00022.1 Sme2.5_00100.1_g00003.1 Sme2.5_00101.1_g00003.1 Sme2.5_00102.1_g00021.1 Sme2.5_00106.1_g00004.1 Sme2.5_00108.1_g00008.1 Sme2.5_00108.1_g00010.1 Sme2.5_00112.1_g00029.1 Sme2.5_00113.1_g00004.1 Sme2.5_00113.1_g00013.1
Sme2.5_00113.1_g00021.1 Sme2.5_00114.1_g00010.1 Sme2.5_00115.1_g00003.1 Sme2.5_00115.1_g00016.1 Sme2.5_00118.1_g00018.1 Sme2.5_00119.1_g00019.1 Sme2.5_00127.1_g00009.1 Sme2.5_00133.1_g00007.1 Sme2.5_00135.1_g00007.1 Sme2.5_00135.1_g00014.1 Sme2.5_00135.1_g00016.1 Sme2.5_00136.1_g00016.1 Sme2.5_00136.1_g00021.1 Sme2.5_00137.1_g00021.1 Sme2.5_00138.1_g00005.1 Sme2.5_00140.1_g00010.1 Sme2.5_00146.1_g00004.1 Sme2.5_00148.1_g00015.1 Sme2.5_00148.1_g00016.1 Sme2.5_00149.1_g00007.1 Sme2.5_00155.1_g00018.1 Sme2.5_00157.1_g00014.1 Sme2.5_00162.1_g00005.1 Sme2.5_00162.1_g00006.1 Sme2.5_00169.1_g00011.1
Sme2.5_00170.1_g00007.1 Sme2.5_00172.1_g00014.1 Sme2.5_00172.1_g00016.1 Sme2.5_00174.1_g00013.1 Sme2.5_00177.1_g00011.1 Sme2.5_00179.1_g00026.1 Sme2.5_00183.1_g00010.1 Sme2.5_00186.1_g00012.1 Sme2.5_00187.1_g00004.1 Sme2.5_00189.1_g00012.1 Sme2.5_00190.1_g00016.1 Sme2.5_00194.1_g00003.1 Sme2.5_00194.1_g00015.1 Sme2.5_00196.1_g00009.1 Sme2.5_00207.1_g00004.1 Sme2.5_00207.1_g00006.1 Sme2.5_00208.1_g00003.1 Sme2.5_00209.1_g00002.1 Sme2.5_00209.1_g00006.1 Sme2.5_00211.1_g00011.1 Sme2.5_00211.1_g00012.1 Sme2.5_00212.1_g00017.1 Sme2.5_00216.1_g00005.1 Sme2.5_00216.1_g00007.1 Sme2.5_00216.1_g00010.1
Sme2.5_00216.1_g00015.1 Sme2.5_00220.1_g00004.1 Sme2.5_00220.1_g00005.1 Sme2.5_00222.1_g00022.1 Sme2.5_00225.1_g00026.1 Sme2.5_00227.1_g00003.1 Sme2.5_00228.1_g00014.1 Sme2.5_00230.1_g00017.1 Sme2.5_00231.1_g00013.1 Sme2.5_00232.1_g00016.1 Sme2.5_00233.1_g00002.1 Sme2.5_00236.1_g00009.1 Sme2.5_00236.1_g00015.1 Sme2.5_00239.1_g00025.1 Sme2.5_00246.1_g00011.1 Sme2.5_00252.1_g00019.1 Sme2.5_00256.1_g00010.1 Sme2.5_00256.1_g00013.1 Sme2.5_00257.1_g00009.1 Sme2.5_00258.1_g00002.1 Sme2.5_00258.1_g00003.1 Sme2.5_00259.1_g00007.1 Sme2.5_00261.1_g00007.1 Sme2.5_00262.1_g00004.1 Sme2.5_00262.1_g00008.1
Sme2.5_00274.1_g00009.1 Sme2.5_00276.1_g00022.1 Sme2.5_00283.1_g00004.1 Sme2.5_00288.1_g00008.1 Sme2.5_00289.1_g00015.1 Sme2.5_00295.1_g00016.1 Sme2.5_00298.1_g00007.1 Sme2.5_00303.1_g00001.1 Sme2.5_00307.1_g00014.1 Sme2.5_00311.1_g00001.1 Sme2.5_00311.1_g00012.1 Sme2.5_00319.1_g00008.1 Sme2.5_00321.1_g00001.1 Sme2.5_00324.1_g00011.1 Sme2.5_00326.1_g00005.1 Sme2.5_00328.1_g00002.1 Sme2.5_00328.1_g00025.1 Sme2.5_00335.1_g00003.1 Sme2.5_00336.1_g00005.1 Sme2.5_00341.1_g00013.1 Sme2.5_00346.1_g00013.1 Sme2.5_00348.1_g00013.1 Sme2.5_00348.1_g00014.1 Sme2.5_00350.1_g00006.1 Sme2.5_00353.1_g00014.1
Sme2.5_00356.1_g00005.1 Sme2.5_00361.1_g00003.1 Sme2.5_00365.1_g00002.1 Sme2.5_00365.1_g00003.1 Sme2.5_00367.1_g00004.1 Sme2.5_00368.1_g00016.1 Sme2.5_00370.1_g00004.1 Sme2.5_00370.1_g00006.1 Sme2.5_00370.1_g00015.1 Sme2.5_00372.1_g00006.1 Sme2.5_00374.1_g00003.1 Sme2.5_00375.1_g00002.1 Sme2.5_00376.1_g00012.1 Sme2.5_00378.1_g00014.1 Sme2.5_00386.1_g00014.1 Sme2.5_00389.1_g00015.1 Sme2.5_00389.1_g00017.1 Sme2.5_00390.1_g00015.1 Sme2.5_00391.1_g00013.1 Sme2.5_00395.1_g00013.1 Sme2.5_00397.1_g00014.1 Sme2.5_00397.1_g00015.1 Sme2.5_00411.1_g00008.1 Sme2.5_00414.1_g00002.1 Sme2.5_00416.1_g00005.1
Sme2.5_00417.1_g00007.1 Sme2.5_00418.1_g00001.1 Sme2.5_00422.1_g00029.1 Sme2.5_00433.1_g00008.1 Sme2.5_00438.1_g00013.1 Sme2.5_00448.1_g00007.1 Sme2.5_00449.1_g00012.1 Sme2.5_00450.1_g00010.1 Sme2.5_00451.1_g00007.1 Sme2.5_00457.1_g00007.1 Sme2.5_00464.1_g00013.1 Sme2.5_00473.1_g00002.1 Sme2.5_00474.1_g00005.1 Sme2.5_00474.1_g00017.1 Sme2.5_00483.1_g00021.1 Sme2.5_00488.1_g00004.1 Sme2.5_00491.1_g00004.1 Sme2.5_00491.1_g00015.1 Sme2.5_00499.1_g00004.1 Sme2.5_00500.1_g00002.1 Sme2.5_00510.1_g00003.1 Sme2.5_00510.1_g00006.1 Sme2.5_00513.1_g00003.1 Sme2.5_00515.1_g00005.1 Sme2.5_00517.1_g00006.1
Sme2.5_00523.1_g00004.1 Sme2.5_00525.1_g00003.1 Sme2.5_00528.1_g00008.1 Sme2.5_00529.1_g00002.1 Sme2.5_00533.1_g00019.1 Sme2.5_00539.1_g00001.1 Sme2.5_00541.1_g00008.1 Sme2.5_00549.1_g00016.1 Sme2.5_00553.1_g00011.1 Sme2.5_00556.1_g00015.1 Sme2.5_00558.1_g00006.1 Sme2.5_00559.1_g00007.1 Sme2.5_00563.1_g00019.1 Sme2.5_00583.1_g00008.1 Sme2.5_00587.1_g00007.1 Sme2.5_00591.1_g00008.1 Sme2.5_00593.1_g00007.1 Sme2.5_00595.1_g00005.1 Sme2.5_00596.1_g00010.1 Sme2.5_00604.1_g00010.1 Sme2.5_00605.1_g00009.1 Sme2.5_00605.1_g00013.1 Sme2.5_00613.1_g00014.1 Sme2.5_00613.1_g00015.1 Sme2.5_00615.1_g00010.1
Sme2.5_00618.1_g00009.1 Sme2.5_00621.1_g00002.1 Sme2.5_00629.1_g00004.1 Sme2.5_00629.1_g00010.1 Sme2.5_00639.1_g00003.1 Sme2.5_00649.1_g00002.1 Sme2.5_00651.1_g00009.1 Sme2.5_00653.1_g00002.1 Sme2.5_00653.1_g00003.1 Sme2.5_00653.1_g00022.1 Sme2.5_00653.1_g00023.1 Sme2.5_00662.1_g00005.1 Sme2.5_00663.1_g00008.1 Sme2.5_00667.1_g00010.1 Sme2.5_00669.1_g00011.1 Sme2.5_00675.1_g00004.1 Sme2.5_00683.1_g00011.1 Sme2.5_00696.1_g00001.1 Sme2.5_00702.1_g00008.1 Sme2.5_00709.1_g00010.1 Sme2.5_00714.1_g00011.1 Sme2.5_00724.1_g00008.1 Sme2.5_00725.1_g00012.1 Sme2.5_00736.1_g00010.1 Sme2.5_00739.1_g00014.1
Sme2.5_00743.1_g00003.1 Sme2.5_00743.1_g00009.1 Sme2.5_00751.1_g00010.1 Sme2.5_00754.1_g00012.1 Sme2.5_00763.1_g00014.1 Sme2.5_00766.1_g00008.1 Sme2.5_00780.1_g00004.1 Sme2.5_00782.1_g00019.1 Sme2.5_00788.1_g00003.1 Sme2.5_00793.1_g00001.1 Sme2.5_00798.1_g00013.1 Sme2.5_00804.1_g00003.1 Sme2.5_00804.1_g00017.1 Sme2.5_00805.1_g00005.1 Sme2.5_00807.1_g00002.1 Sme2.5_00824.1_g00003.1 Sme2.5_00828.1_g00002.1 Sme2.5_00828.1_g00011.1 Sme2.5_00829.1_g00016.1 Sme2.5_00829.1_g00020.1 Sme2.5_00837.1_g00006.1 Sme2.5_00841.1_g00002.1 Sme2.5_00845.1_g00005.1 Sme2.5_00845.1_g00011.1 Sme2.5_00845.1_g00012.1
Sme2.5_00846.1_g00009.1 Sme2.5_00846.1_g00010.1 Sme2.5_00850.1_g00014.1 Sme2.5_00852.1_g00006.1 Sme2.5_00857.1_g00027.1 Sme2.5_00858.1_g00003.1 Sme2.5_00859.1_g00017.1 Sme2.5_00861.1_g00015.1 Sme2.5_00864.1_g00009.1 Sme2.5_00880.1_g00004.1 Sme2.5_00885.1_g00006.1 Sme2.5_00892.1_g00001.1 Sme2.5_00892.1_g00010.1 Sme2.5_00893.1_g00009.1 Sme2.5_00894.1_g00005.1 Sme2.5_00900.1_g00006.1 Sme2.5_00907.1_g00015.1 Sme2.5_00913.1_g00003.1 Sme2.5_00926.1_g00004.1 Sme2.5_00928.1_g00008.1 Sme2.5_00932.1_g00001.1 Sme2.5_00937.1_g00005.1 Sme2.5_00937.1_g00015.1 Sme2.5_00943.1_g00009.1 Sme2.5_00943.1_g00010.1
Sme2.5_00945.1_g00006.1 Sme2.5_00945.1_g00008.1 Sme2.5_00950.1_g00012.1 Sme2.5_00951.1_g00006.1 Sme2.5_00954.1_g00009.1 Sme2.5_00955.1_g00007.1 Sme2.5_00955.1_g00010.1 Sme2.5_00957.1_g00006.1 Sme2.5_00959.1_g00010.1 Sme2.5_00963.1_g00001.1 Sme2.5_00968.1_g00008.1 Sme2.5_00971.1_g00001.1 Sme2.5_00976.1_g00007.1 Sme2.5_00976.1_g00013.1 Sme2.5_00980.1_g00003.1 Sme2.5_00981.1_g00006.1 Sme2.5_00982.1_g00001.1 Sme2.5_00987.1_g00013.1 Sme2.5_00993.1_g00001.1 Sme2.5_00995.1_g00011.1 Sme2.5_00999.1_g00008.1 Sme2.5_01009.1_g00008.1 Sme2.5_01012.1_g00006.1 Sme2.5_01015.1_g00008.1 Sme2.5_01025.1_g00001.1
Sme2.5_01027.1_g00003.1 Sme2.5_01034.1_g00006.1 Sme2.5_01040.1_g00002.1 Sme2.5_01044.1_g00003.1 Sme2.5_01054.1_g00020.1 Sme2.5_01057.1_g00005.1 Sme2.5_01060.1_g00010.1 Sme2.5_01069.1_g00015.1 Sme2.5_01071.1_g00003.1 Sme2.5_01087.1_g00009.1 Sme2.5_01095.1_g00002.1 Sme2.5_01097.1_g00010.1 Sme2.5_01108.1_g00009.1 Sme2.5_01109.1_g00009.1 Sme2.5_01111.1_g00013.1 Sme2.5_01112.1_g00007.1 Sme2.5_01112.1_g00008.1 Sme2.5_01113.1_g00012.1 Sme2.5_01116.1_g00001.1 Sme2.5_01120.1_g00013.1 Sme2.5_01121.1_g00005.1 Sme2.5_01128.1_g00008.1 Sme2.5_01143.1_g00002.1 Sme2.5_01143.1_g00009.1 Sme2.5_01148.1_g00004.1
Sme2.5_01155.1_g00004.1 Sme2.5_01155.1_g00010.1 Sme2.5_01157.1_g00006.1 Sme2.5_01157.1_g00007.1 Sme2.5_01162.1_g00007.1 Sme2.5_01170.1_g00012.1 Sme2.5_01173.1_g00012.1 Sme2.5_01175.1_g00002.1 Sme2.5_01175.1_g00009.1 Sme2.5_01176.1_g00006.1 Sme2.5_01179.1_g00001.1 Sme2.5_01187.1_g00002.1 Sme2.5_01189.1_g00015.1 Sme2.5_01191.1_g00003.1 Sme2.5_01191.1_g00004.1 Sme2.5_01194.1_g00002.1 Sme2.5_01194.1_g00004.1 Sme2.5_01196.1_g00009.1 Sme2.5_01200.1_g00006.1 Sme2.5_01200.1_g00010.1 Sme2.5_01206.1_g00007.1 Sme2.5_01212.1_g00002.1 Sme2.5_01212.1_g00004.1 Sme2.5_01223.1_g00005.1 Sme2.5_01225.1_g00004.1
Sme2.5_01226.1_g00002.1 Sme2.5_01226.1_g00004.1 Sme2.5_01228.1_g00011.1 Sme2.5_01231.1_g00008.1 Sme2.5_01244.1_g00008.1 Sme2.5_01267.1_g00004.1 Sme2.5_01283.1_g00006.1 Sme2.5_01295.1_g00001.1 Sme2.5_01304.1_g00003.1 Sme2.5_01307.1_g00004.1 Sme2.5_01316.1_g00004.1 Sme2.5_01320.1_g00010.1 Sme2.5_01327.1_g00001.1 Sme2.5_01333.1_g00007.1 Sme2.5_01333.1_g00014.1 Sme2.5_01334.1_g00003.1 Sme2.5_01337.1_g00008.1 Sme2.5_01340.1_g00009.1 Sme2.5_01340.1_g00011.1 Sme2.5_01366.1_g00002.1 Sme2.5_01369.1_g00004.1 Sme2.5_01371.1_g00006.1 Sme2.5_01374.1_g00007.1 Sme2.5_01376.1_g00012.1 Sme2.5_01394.1_g00001.1
Sme2.5_01394.1_g00002.1 Sme2.5_01396.1_g00011.1 Sme2.5_01402.1_g00009.1 Sme2.5_01408.1_g00008.1 Sme2.5_01412.1_g00005.1 Sme2.5_01418.1_g00003.1 Sme2.5_01418.1_g00015.1 Sme2.5_01419.1_g00001.1 Sme2.5_01422.1_g00010.1 Sme2.5_01428.1_g00011.1 Sme2.5_01428.1_g00012.1 Sme2.5_01447.1_g00008.1 Sme2.5_01454.1_g00009.1 Sme2.5_01459.1_g00002.1 Sme2.5_01462.1_g00003.1 Sme2.5_01462.1_g00004.1 Sme2.5_01464.1_g00011.1 Sme2.5_01466.1_g00007.1 Sme2.5_01468.1_g00012.1 Sme2.5_01473.1_g00008.1 Sme2.5_01479.1_g00011.1 Sme2.5_01489.1_g00001.1 Sme2.5_01492.1_g00005.1 Sme2.5_01497.1_g00010.1 Sme2.5_01502.1_g00004.1
Sme2.5_01522.1_g00003.1 Sme2.5_01524.1_g00010.1 Sme2.5_01528.1_g00014.1 Sme2.5_01535.1_g00014.1 Sme2.5_01536.1_g00002.1 Sme2.5_01536.1_g00009.1 Sme2.5_01539.1_g00009.1 Sme2.5_01542.1_g00006.1 Sme2.5_01545.1_g00004.1 Sme2.5_01546.1_g00003.1 Sme2.5_01563.1_g00005.1 Sme2.5_01596.1_g00008.1 Sme2.5_01596.1_g00009.1 Sme2.5_01599.1_g00002.1 Sme2.5_01602.1_g00002.1 Sme2.5_01603.1_g00002.1 Sme2.5_01604.1_g00005.1 Sme2.5_01606.1_g00007.1 Sme2.5_01612.1_g00007.1 Sme2.5_01613.1_g00002.1 Sme2.5_01618.1_g00014.1 Sme2.5_01620.1_g00008.1 Sme2.5_01623.1_g00002.1 Sme2.5_01645.1_g00004.1 Sme2.5_01649.1_g00008.1
Sme2.5_01653.1_g00004.1 Sme2.5_01660.1_g00001.1 Sme2.5_01660.1_g00009.1 Sme2.5_01668.1_g00011.1 Sme2.5_01669.1_g00001.1 Sme2.5_01674.1_g00016.1 Sme2.5_01676.1_g00003.1 Sme2.5_01681.1_g00001.1 Sme2.5_01684.1_g00003.1 Sme2.5_01685.1_g00008.1 Sme2.5_01686.1_g00002.1 Sme2.5_01689.1_g00001.1 Sme2.5_01689.1_g00004.1 Sme2.5_01697.1_g00007.1 Sme2.5_01704.1_g00004.1 Sme2.5_01706.1_g00005.1 Sme2.5_01736.1_g00004.1 Sme2.5_01736.1_g00005.1 Sme2.5_01738.1_g00008.1 Sme2.5_01741.1_g00020.1 Sme2.5_01741.1_g00021.1 Sme2.5_01747.1_g00002.1 Sme2.5_01757.1_g00009.1 Sme2.5_01757.1_g00010.1 Sme2.5_01759.1_g00005.1
Sme2.5_01760.1_g00001.1 Sme2.5_01761.1_g00001.1 Sme2.5_01763.1_g00010.1 Sme2.5_01767.1_g00008.1 Sme2.5_01770.1_g00002.1 Sme2.5_01773.1_g00003.1 Sme2.5_01775.1_g00012.1 Sme2.5_01779.1_g00010.1 Sme2.5_01782.1_g00008.1 Sme2.5_01783.1_g00006.1 Sme2.5_01783.1_g00009.1 Sme2.5_01785.1_g00002.1 Sme2.5_01785.1_g00012.1 Sme2.5_01788.1_g00004.1 Sme2.5_01799.1_g00006.1 Sme2.5_01810.1_g00004.1 Sme2.5_01813.1_g00002.1 Sme2.5_01826.1_g00007.1 Sme2.5_01835.1_g00015.1 Sme2.5_01851.1_g00010.1 Sme2.5_01865.1_g00006.1 Sme2.5_01872.1_g00006.1 Sme2.5_01889.1_g00004.1 Sme2.5_01907.1_g00012.1 Sme2.5_01908.1_g00006.1
Sme2.5_01913.1_g00007.1 Sme2.5_01934.1_g00002.1 Sme2.5_01943.1_g00016.1 Sme2.5_01943.1_g00023.1 Sme2.5_01943.1_g00024.1 Sme2.5_01946.1_g00003.1 Sme2.5_01959.1_g00004.1 Sme2.5_01960.1_g00009.1 Sme2.5_01976.1_g00008.1 Sme2.5_01982.1_g00002.1 Sme2.5_01998.1_g00004.1 Sme2.5_02000.1_g00009.1 Sme2.5_02002.1_g00001.1 Sme2.5_02024.1_g00003.1 Sme2.5_02025.1_g00008.1 Sme2.5_02027.1_g00008.1 Sme2.5_02028.1_g00009.1 Sme2.5_02028.1_g00012.1 Sme2.5_02032.1_g00007.1 Sme2.5_02040.1_g00012.1 Sme2.5_02042.1_g00004.1 Sme2.5_02055.1_g00011.1 Sme2.5_02061.1_g00001.1 Sme2.5_02074.1_g00010.1 Sme2.5_02080.1_g00003.1
Sme2.5_02081.1_g00006.1 Sme2.5_02081.1_g00012.1 Sme2.5_02082.1_g00002.1 Sme2.5_02089.1_g00008.1 Sme2.5_02098.1_g00004.1 Sme2.5_02106.1_g00007.1 Sme2.5_02111.1_g00005.1 Sme2.5_02118.1_g00008.1 Sme2.5_02118.1_g00019.1 Sme2.5_02123.1_g00012.1 Sme2.5_02127.1_g00009.1 Sme2.5_02128.1_g00006.1 Sme2.5_02131.1_g00004.1 Sme2.5_02136.1_g00007.1 Sme2.5_02139.1_g00001.1 Sme2.5_02139.1_g00004.1 Sme2.5_02147.1_g00001.1 Sme2.5_02151.1_g00016.1 Sme2.5_02153.1_g00006.1 Sme2.5_02159.1_g00011.1 Sme2.5_02173.1_g00005.1 Sme2.5_02177.1_g00001.1 Sme2.5_02177.1_g00004.1 Sme2.5_02187.1_g00002.1 Sme2.5_02205.1_g00007.1
Sme2.5_02211.1_g00005.1 Sme2.5_02214.1_g00002.1 Sme2.5_02220.1_g00004.1 Sme2.5_02221.1_g00006.1 Sme2.5_02223.1_g00002.1 Sme2.5_02229.1_g00012.1 Sme2.5_02236.1_g00001.1 Sme2.5_02245.1_g00002.1 Sme2.5_02245.1_g00004.1 Sme2.5_02247.1_g00009.1 Sme2.5_02268.1_g00010.1 Sme2.5_02272.1_g00004.1 Sme2.5_02287.1_g00003.1 Sme2.5_02289.1_g00005.1 Sme2.5_02303.1_g00002.1 Sme2.5_02309.1_g00013.1 Sme2.5_02310.1_g00004.1 Sme2.5_02315.1_g00001.1 Sme2.5_02317.1_g00003.1 Sme2.5_02322.1_g00006.1 Sme2.5_02334.1_g00009.1 Sme2.5_02360.1_g00006.1 Sme2.5_02364.1_g00003.1 Sme2.5_02364.1_g00004.1 Sme2.5_02390.1_g00005.1
Sme2.5_02403.1_g00004.1 Sme2.5_02407.1_g00003.1 Sme2.5_02452.1_g00002.1 Sme2.5_02468.1_g00008.1 Sme2.5_02468.1_g00009.1 Sme2.5_02470.1_g00002.1 Sme2.5_02472.1_g00001.1 Sme2.5_02475.1_g00008.1 Sme2.5_02489.1_g00004.1 Sme2.5_02498.1_g00002.1 Sme2.5_02512.1_g00004.1 Sme2.5_02530.1_g00003.1 Sme2.5_02531.1_g00001.1 Sme2.5_02535.1_g00002.1 Sme2.5_02550.1_g00003.1 Sme2.5_02556.1_g00006.1 Sme2.5_02565.1_g00005.1 Sme2.5_02594.1_g00001.1 Sme2.5_02613.1_g00006.1 Sme2.5_02622.1_g00008.1 Sme2.5_02641.1_g00004.1 Sme2.5_02664.1_g00007.1 Sme2.5_02680.1_g00005.1 Sme2.5_02689.1_g00006.1 Sme2.5_02693.1_g00005.1
Sme2.5_02694.1_g00002.1 Sme2.5_02694.1_g00007.1 Sme2.5_02701.1_g00006.1 Sme2.5_02703.1_g00001.1 Sme2.5_02703.1_g00002.1 Sme2.5_02723.1_g00004.1 Sme2.5_02732.1_g00007.1 Sme2.5_02736.1_g00004.1 Sme2.5_02745.1_g00001.1 Sme2.5_02751.1_g00003.1 Sme2.5_02751.1_g00006.1 Sme2.5_02754.1_g00014.1 Sme2.5_02784.1_g00005.1 Sme2.5_02797.1_g00003.1 Sme2.5_02797.1_g00004.1 Sme2.5_02798.1_g00002.1 Sme2.5_02807.1_g00003.1 Sme2.5_02811.1_g00009.1 Sme2.5_02827.1_g00003.1 Sme2.5_02834.1_g00002.1 Sme2.5_02856.1_g00009.1 Sme2.5_02885.1_g00005.1 Sme2.5_02885.1_g00006.1 Sme2.5_02893.1_g00001.1 Sme2.5_02893.1_g00003.1
Sme2.5_02894.1_g00002.1 Sme2.5_02902.1_g00002.1 Sme2.5_02927.1_g00012.1 Sme2.5_02939.1_g00002.1 Sme2.5_02942.1_g00003.1 Sme2.5_02942.1_g00004.1 Sme2.5_02944.1_g00001.1 Sme2.5_02944.1_g00002.1 Sme2.5_02959.1_g00005.1 Sme2.5_02960.1_g00006.1 Sme2.5_02960.1_g00010.1 Sme2.5_02982.1_g00002.1 Sme2.5_02982.1_g00006.1 Sme2.5_03003.1_g00007.1 Sme2.5_03005.1_g00002.1 Sme2.5_03010.1_g00004.1 Sme2.5_03011.1_g00001.1 Sme2.5_03015.1_g00006.1 Sme2.5_03027.1_g00005.1 Sme2.5_03033.1_g00001.1 Sme2.5_03037.1_g00008.1 Sme2.5_03039.1_g00007.1 Sme2.5_03056.1_g00001.1 Sme2.5_03056.1_g00002.1 Sme2.5_03057.1_g00004.1
Sme2.5_03061.1_g00007.1 Sme2.5_03071.1_g00005.1 Sme2.5_03071.1_g00006.1 Sme2.5_03077.1_g00002.1 Sme2.5_03079.1_g00004.1 Sme2.5_03091.1_g00002.1 Sme2.5_03092.1_g00007.1 Sme2.5_03100.1_g00002.1 Sme2.5_03101.1_g00007.1 Sme2.5_03104.1_g00001.1 Sme2.5_03113.1_g00005.1 Sme2.5_03123.1_g00001.1 Sme2.5_03126.1_g00007.1 Sme2.5_03129.1_g00009.1 Sme2.5_03130.1_g00007.1 Sme2.5_03131.1_g00001.1 Sme2.5_03131.1_g00004.1 Sme2.5_03149.1_g00004.1 Sme2.5_03152.1_g00001.1 Sme2.5_03164.1_g00004.1 Sme2.5_03201.1_g00003.1 Sme2.5_03214.1_g00015.1 Sme2.5_03217.1_g00001.1 Sme2.5_03218.1_g00003.1 Sme2.5_03220.1_g00007.1
Sme2.5_03221.1_g00005.1 Sme2.5_03235.1_g00001.1 Sme2.5_03243.1_g00003.1 Sme2.5_03250.1_g00002.1 Sme2.5_03258.1_g00006.1 Sme2.5_03265.1_g00003.1 Sme2.5_03269.1_g00002.1 Sme2.5_03284.1_g00005.1 Sme2.5_03286.1_g00007.1 Sme2.5_03289.1_g00004.1 Sme2.5_03302.1_g00004.1 Sme2.5_03314.1_g00018.1 Sme2.5_03318.1_g00004.1 Sme2.5_03321.1_g00008.1 Sme2.5_03321.1_g00009.1 Sme2.5_03325.1_g00001.1 Sme2.5_03341.1_g00004.1 Sme2.5_03344.1_g00004.1 Sme2.5_03346.1_g00006.1 Sme2.5_03347.1_g00005.1 Sme2.5_03376.1_g00007.1 Sme2.5_03391.1_g00005.1 Sme2.5_03391.1_g00006.1 Sme2.5_03396.1_g00008.1 Sme2.5_03402.1_g00003.1

Regulon: Sme2.5_00574.1_g00007.1 targets
